Lysine biosynthesis - Methylophaga thalassica
KEGG pathway mtha00300
Organism: Methylophaga thalassica (Prokaryotes > Bacteria > other Gammaproteobacteria > Methylophaga)
The steps and any description are KEGG's general ones. This genome's genes are matched to them by orthology.
Class: Metabolism > Amino acid metabolism

Lysine biosynthesis, succinyl-DAP pathway, aspartate => lysine (module M00016, complete in this genome)
1. L-Aspartate => 4-Phospho-L-aspartate. ATP + L-Aspartate <=> ADP + 4-Phospho-L-aspartate (R00480, EC 2.7.2.4). Catalysed by aspartate kinase: VSX76_07535, VSX76_08290.
2. 4-Phospho-L-aspartate => L-Aspartate 4-semialdehyde. L-Aspartate 4-semialdehyde + Orthophosphate + NADP+ <=> 4-Phospho-L-aspartate + NADPH + H+ (R02291, EC 1.2.1.11). Catalysed by aspartate-semialdehyde dehydrogenase: VSX76_08015.
3. L-Aspartate 4-semialdehyde => (2S,4S)-4-Hydroxy-2,3,4,5-tetrahydrodipicolinate. L-Aspartate 4-semialdehyde + Pyruvate <=> (2S,4S)-4-Hydroxy-2,3,4,5-tetrahydrodipicolinate + H2O (R10147, EC 4.3.3.7). Catalysed by 4-hydroxy-tetrahydrodipicolinate synthase: dapA (VSX76_09610).
4. (2S,4S)-4-Hydroxy-2,3,4,5-tetrahydrodipicolinate => 2,3,4,5-Tetrahydrodipicolinate. 2,3,4,5-Tetrahydrodipicolinate + NAD+ + H2O <=> (2S,4S)-4-Hydroxy-2,3,4,5-tetrahydrodipicolinate + NADH + H+ (R04198, EC 1.17.1.8). Catalysed by 4-hydroxy-tetrahydrodipicolinate reductase: dapB (VSX76_03650). Alternatively: 2,3,4,5-Tetrahydrodipicolinate + NADP+ + H2O <=> (2S,4S)-4-Hydroxy-2,3,4,5-tetrahydrodipicolinate + NADPH + H+ (R04199, EC 1.17.1.8). Catalysed by 4-hydroxy-tetrahydrodipicolinate reductase: dapB.
5. 2,3,4,5-Tetrahydrodipicolinate => N-Succinyl-2-L-amino-6-oxoheptanedioate. Succinyl-CoA + 2,3,4,5-Tetrahydrodipicolinate + H2O <=> CoA + N-Succinyl-2-L-amino-6-oxoheptanedioate (R04365, EC 2.3.1.117). Catalysed by 2,3,4,5-tetrahydropyridine-2,6-dicarboxylate N-succinyltransferase: dapD (VSX76_05970).
6. N-Succinyl-2-L-amino-6-oxoheptanedioate <=> N-Succinyl-LL-2,6-diaminoheptanedioate. N-Succinyl-LL-2,6-diaminoheptanedioate + 2-Oxoglutarate <=> N-Succinyl-2-L-amino-6-oxoheptanedioate + L-Glutamate (R04475, EC 2.6.1.17). Catalysed by acetylornithine/N-succinyldiaminopimelate aminotransferase: VSX76_01865, VSX76_09680; N-succinyldiaminopimelate aminotransferase: dapC (VSX76_05975).
7. N-Succinyl-LL-2,6-diaminoheptanedioate => LL-2,6-Diaminoheptanedioate. N-Succinyl-LL-2,6-diaminoheptanedioate + H2O <=> Succinate + LL-2,6-Diaminoheptanedioate (R02734, EC 3.5.1.18). Catalysed by succinyl-diaminopimelate desuccinylase: dapE (VSX76_05955).
8. LL-2,6-Diaminoheptanedioate <=> meso-2,6-Diaminoheptanedioate (R02735, EC 5.1.1.7). Catalysed by diaminopimelate epimerase: dapF (VSX76_04095).
9. meso-2,6-Diaminoheptanedioate => L-Lysine. meso-2,6-Diaminoheptanedioate <=> L-Lysine + CO2 (R00451, EC 4.1.1.20). Catalysed by diaminopimelate decarboxylase: lysA (VSX76_04090).

Further reactions
  meso-2,6-Diaminoheptanedioate => UDP-N-acetylmuramoyl-L-alanyl-gamma-D-glutamyl-meso-2,6-diaminopimelate. ATP + UDP-N-acetylmuramoyl-L-alanyl-D-glutamate + meso-2,6-Diaminoheptanedioate <=> ADP + Orthophosphate + UDP-N-acetylmuramoyl-L-alanyl-gamma-D-glutamyl-meso-2,6-diaminopimelate (R02788, EC 6.3.2.13). Catalysed by UDP-N-acetylmuramoyl-L-alanyl-D-glutamate--2,6-diaminopimelate ligase: VSX76_05320.
  UDP-N-acetylmuramoyl-L-alanyl-gamma-D-glutamyl-meso-2,6-diaminopimelate => UDP-N-acetylmuramoyl-L-alanyl-D-glutamyl-6-carboxy-L-lysyl-D-alanyl-D-alanine. ATP + UDP-N-acetylmuramoyl-L-alanyl-gamma-D-glutamyl-meso-2,6-diaminopimelate + D-Alanyl-D-alanine <=> ADP + Orthophosphate + UDP-N-acetylmuramoyl-L-alanyl-D-glutamyl-6-carboxy-L-lysyl-D-alanyl-D-alanine (R04617, EC 6.3.2.10). Catalysed by UDP-N-acetylmuramoyl-tripeptide--D-alanyl-D-alanine ligase: murF (VSX76_05325).
  L-Homoserine <=> L-Aspartate 4-semialdehyde. L-Homoserine + NAD+ <=> L-Aspartate 4-semialdehyde + NADH + H+ (R01773, EC 1.1.1.3). Catalysed by homoserine dehydrogenase: VSX76_14300.
  L-Homoserine <=> L-Aspartate 4-semialdehyde. L-Homoserine + NADP+ <=> L-Aspartate 4-semialdehyde + NADPH + H+ (R01775, EC 1.1.1.3). Catalysed by homoserine dehydrogenase: VSX76_14300.

Modules complete in this genome
  Lysine biosynthesis, succinyl-DAP pathway, aspartate => lysine (M00016)
